Organism: Micromonas commoda
Source: MapMan bin assignment (PLAZA 5.0)

Regulation (1):
MCO11G291

Transport (2):
MCO15G252, MCO03G037

MapMan bin: Nutrient uptake > metal homeostasis > copper
Identifier: 25.4.3
Parent bin: Nutrient uptake > metal homeostasis
Child terms with annotated genes: Nutrient uptake > metal homeostasis > copper > regulation (1); Nutrient uptake > metal homeostasis > copper > uptake transport (2)
